Pathway: Ascorbate and aldarate metabolism - Lentilactobacillus parabuchneri
KEGG pathway lpar00053
Organism: Lentilactobacillus parabuchneri (Prokaryotes > Bacteria > Bacilli > Lentilactobacillus)
Derived from the reference map by orthology, which does not show that the pathway is active here.
Class: Metabolism > Carbohydrate metabolism

## Reactions
  beta-D-Glucuronoside => D-Glucuronate. H2O + beta-D-Glucuronoside <=> D-Glucuronate + Alcohol (R01478, EC 3.2.1.31). Catalysed by beta-glucuronidase: FAM21731_01578, FAM21731_00776.
  L-Ribulose 5-phosphate <=> D-Xylulose 5-phosphate (R05850, EC 5.1.3.4). Catalysed by L-ribulose-5-phosphate 4-epimerase: FAM21731_00527.
